Cell cycle organisation > organellar DNA replication > DNA recombination > recombination mediator (RAD52)
Carpinus fangiana, MapMan bin assignment (PLAZA 5.0)

Identifier: 13.5.7.2
Parent bin: Cell cycle organisation > organellar DNA replication > DNA recombination

Genes assigned to this bin (1):
- Cfa009482
